# Two-component system - Streptomyces stoeckheimensis
KEGG pathway ssto02020
Organism: Streptomyces stoeckheimensis (Prokaryotes > Bacteria > Actinomycetota > Streptomyces)
The steps and any description are KEGG's general ones. This genome's genes are matched to them by orthology.
Only part of this genome's gene assignments is listed here.
Class: Environmental Information Processing > Signal transduction

Two-component signal transduction systems enable bacteria to sense, respond, and adapt to changes in their environment or in their intracellular state. Each two-component system consists of a sensor protein-histidine kinase (HK) and a response regulator (RR). In the prototypical two-component pathway, the sensor HK phosphorylates its own conserved His residue in response to a signal(s) in the environment. Subsequently, the phosphoryl group of HK is transferred onto a specific Asp residue on the RR. The activated RR can then effect changes in cellular physiology, often by regulating gene expression. Two-component pathways thus often enable cells to sense and respond to stimuli by inducing changes in transcription.

## Interactions and regulation (reference wiring, genes placed by orthology)
Key: -> activation, -| inhibition, => induced expression, =| repressed expression, --- binding, -+- dissociation, ..> indirect effect, -/- lost interaction, ... state change.
Potassium cation -> ACE1OC_10810 [kdpD]
mtrA => dnaA

## Genes
narH (ACE1OC_14240): nitrate reductase / nitrite oxidoreductase, beta subunit [K00371; EC 1.7.5.1, 1.7.99.-]
narI (ACE1OC_14250): nitrate reductase gamma subunit [K00374; EC 1.7.5.1, 1.7.99.-]
cydB (ACE1OC_20920): cytochrome bd ubiquinol oxidase subunit II [K00426; EC 7.1.1.7]
ACE1OC_13240: acetyl-CoA C-acetyltransferase [K00626; EC 2.3.1.9]
ACE1OC_12165: [protein-PII] uridylyltransferase [K00990; EC 2.7.7.59]
ACE1OC_29680: alkaline phosphatase [K01113; EC 3.1.3.1]
kdpA (ACE1OC_03995): potassium-transporting ATPase potassium-binding subunit [K01546]
kdpA (ACE1OC_19635): potassium-transporting ATPase potassium-binding subunit [K01546]
wecB (ACE1OC_01680): UDP-N-acetylglucosamine 2-epimerase (non-hydrolysing) [K01791; EC 5.1.3.14]
ACE1OC_32250: glutamine synthetase family protein [K01915; EC 6.3.1.2]
dnaA (ACE1OC_20630): chromosomal replication initiator protein [K02313]
uraH (ACE1OC_08970): 5-hydroxyisourate hydrolase [K07127; EC 3.5.2.17]
ACE1OC_10810: DUF4118 domain-containing protein [K07646; EC 2.7.13.3]
mtrA (ACE1OC_25295): two-component system, OmpR family, response regulator MtrA [K07670]
ACE1OC_37585: glycoside hydrolase family 6 protein [K19668; EC 3.2.1.91]
ACE1OC_06325: lantibiotic dehydratase [K20483; EC 3.13.2.4]
ACE1OC_20830: low molecular weight protein-tyrosine-phosphatase [K25307; EC 3.1.3.48]
